Fatty acid oxidation in Acinetobacter guillouiae MSP4 18
Subsystem of AGORA2 Acinetobacter guillouiae MSP4 18, a genome-scale metabolic model of Acinetobacter guillouiae MSP4 18, version 2.01. It holds 8 reactions and 11 genes.

- Acetyl-CoA + Butanoyl-CoA <=> 3-Oxohexanoyl-CoA + CoA in the cytosol. acetyl-CoA C-acyltransferase (butanoyl-CoA) (r) (EC 2.3.1.16), encoded by (L291_RS14990 or L291_RS10420 or L291_RS22075 or L291_RS10910 or L291_RS21385 or L291_RS15510 or L291_RS07000) or (L291_RS10420 or L291_RS21970 or L291_RS22075 or L291_RS15510 or L291_RS14990 or L291_RS21665 or L291_RS10910 or L291_RS07000 or L291_RS21385).
- Acetyl-CoA + Hexanoyl-CoA (n-C6:0CoA) <=> 3-Oxooctanoyl-CoA + CoA in the cytosol. acetyl-CoA C-acyltransferase (hexanoyl-CoA) (r) (EC 2.3.1.16), encoded by L291_RS15510 or L291_RS22075 or L291_RS21385 or L291_RS07000 or L291_RS10910 or L291_RS14990 or L291_RS10420.
- Acetyl-CoA + Octanoyl-CoA (n-C8:0CoA) <=> 3-Oxodecanoyl-CoA + CoA in the cytosol. acetyl-CoA C-acyltransferase (octanoyl-CoA) (r) (EC 2.3.1.16), encoded by L291_RS21385 or L291_RS22075 or L291_RS15510 or L291_RS07000 or L291_RS10910 or L291_RS14990 or L291_RS10420.
- Acetyl-CoA + Decanoyl-CoA (n-C10:0CoA) <=> 3-Oxododecanoyl-CoA + CoA in the cytosol. acetyl-CoA C-acyltransferase (decanoyl-CoA) (r) (EC 2.3.1.16), encoded by L291_RS10910 or L291_RS22075 or L291_RS21385 or L291_RS15510 or L291_RS07000 or L291_RS10420 or L291_RS14990.
- Acetyl-CoA + Dodecanoyl-CoA (n-C12:0CoA) <=> 3-Oxotetradecanoyl-CoA + CoA in the cytosol. acetyl-CoA C-acyltransferase (dodecanoyl-CoA) (r) (EC 2.3.1.16), encoded by L291_RS22075 or L291_RS15510 or L291_RS21385 or L291_RS10910 or L291_RS07000 or L291_RS14990 or L291_RS10420.
- Acetyl-CoA + Tetradecanoyl-CoA (n-C14:0CoA) <=> 3-oxopalmitoyl-CoA(4-) + CoA in the cytosol. acetyl-CoA C-acyltransferase (tetradecanoyl-CoA) (r) (EC 2.3.1.16), encoded by L291_RS10420 or L291_RS14990 or L291_RS22075 or L291_RS10910 or L291_RS21385 or L291_RS15510 or L291_RS07000.
- acyl carrier protein + Acetyl-CoA <=> Acetyl-ACP + CoA in the cytosol. Acetyl Coenzyme A Acp Transacylase (EC 2.3.1.38), encoded by L291_RS00640 and unknown gene.
- acyl carrier protein + Malonyl-CoA <=> CoA + Malonyl-[acyl-carrier protein] in the cytosol. Malonyl Coenzyme A-Acp Transacylase (EC 2.3.1.85), encoded by L291_RS14890.

Genes: L291_RS14990, L291_RS10420, L291_RS22075, L291_RS10910, L291_RS21385, L291_RS15510, L291_RS07000, L291_RS21970, L291_RS21665, L291_RS00640, L291_RS14890